Transport, extracellular in Borreliella japonica ATCC 51557
Subsystem of EMBL GEMs Borreliella japonica ATCC 51557, a genome-scale metabolic model of Borreliella japonica ATCC 51557. It holds 32 reactions and 7 genes.
The model file names no subsystems; reactions are grouped by the subsystem or pathway that their identifiers have in BiGG, VMH, KEGG or MetaCyc, so a group may be only a fragment of its pathway.

1. Acetaldehyde reversible transport
   Acetaldehyde [extracellular space] <=> Acetaldehyde [cytosol]
   Genes: none (spontaneous)

2. N-acetyl-D-mannosamine transport via PTS
   Phosphoenolpyruvate [cytosol] + N-Acetyl-D-mannosamine [extracellular space] => N-Acetyl-D-mannosamine 6-phosphate [cytosol] + Pyruvate [cytosol]

3. Acetate reversible transport via proton symport
   Acetate [extracellular space] + H+ [extracellular space] <=> Acetate [cytosol] + H+ [cytosol]

4. L alanine reversible transport via proton symport
   L-Alanine [extracellular space] + H+ [extracellular space] <=> L-Alanine [cytosol] + H+ [cytosol]

5. D arabinose reversible transport
   D Arabinose [extracellular space] <=> D Arabinose [cytosol]

6. L arganine reversible transport via proton symport
   L-Arginine [extracellular space] + H+ [extracellular space] => L-Arginine [cytosol] + H+ [cytosol]

7. Benzoate transport (diffusion)
   Benzoate [extracellular space] <=> Benzoate [cytosol]
   Genes: none (spontaneous)

8. CO2 transporter via diffusion
   CO2 [extracellular space] <=> CO2 [cytosol]
   Genes: none (spontaneous)

9. Deoxyadenosine transport in via proton symport
   Deoxyadenosine [extracellular space] + H+ [extracellular space] => Deoxyadenosine [cytosol] + H+ [cytosol]

10. Deoxycytidine transport in via proton symport
   Deoxycytidine [extracellular space] + H+ [extracellular space] => Deoxycytidine [cytosol] + H+ [cytosol]

11. D lactate transport via proton symport
   H+ [extracellular space] + D-Lactate [extracellular space] <=> H+ [cytosol] + D-Lactate [cytosol]
   Genes: WP_091971938.1

12. Glyceraldehyde facilitated diffusion
   D-Glyceraldehyde [extracellular space] <=> D-Glyceraldehyde [cytosol]
   Genes: WP_091972709.1

13. Glycerol transport via channel
   Glycerol [cytosol] <=> Glycerol [extracellular space]
   Genes: WP_091972709.1

14. Guanine reversible transport via proton symport
   Guanine [extracellular space] + H+ [extracellular space] => Guanine [cytosol] + H+ [cytosol]
   Genes: WP_091973596.1

15. H2O transport via diffusion
   H2O [extracellular space] <=> H2O [cytosol]
   Genes: none (spontaneous)

16. H2St
   Hydrogen sulfide [extracellular space] <=> Hydrogen sulfide [cytosol]
   Genes: none (spontaneous)

17. HCO3 NAt
   Sodium [extracellular space] + Bicarbonate [extracellular space] <=> Bicarbonate [cytosol] + Sodium [cytosol]

18. Hypoxanthine reversible transport via proton symport
   H+ [extracellular space] + Hypoxanthine [extracellular space] => H+ [cytosol] + Hypoxanthine [cytosol]
   Genes: WP_091973596.1

19. Potassium reversible transport  via proton symport
   H+ [extracellular space] + Potassium [extracellular space] => H+ [cytosol] + Potassium [cytosol]
   Genes: WP_091972272.1 or (WP_091971735.1 and WP_091972272.1)

20. LYStiDF
   L-Lysine [extracellular space] <=> L-Lysine [cytosol]

21. L methionine reversible transport via proton symport
   H+ [extracellular space] + L-Methionine [extracellular space] <=> H+ [cytosol] + L-Methionine [cytosol]

22. Nicotinic acid transport
   Nicotinate [extracellular space] => Nicotinate [cytosol]

23. Sodium proton antiporter  HNA is 11
   Sodium [cytosol] + H+ [extracellular space] => H+ [cytosol] + Sodium [extracellular space]
   Genes: WP_091971885.1

24. Nicotinamide acid uptake
   Nicotinamide [extracellular space] => Nicotinamide [cytosol]

25. Ammonia reversible transport
   Ammonium [extracellular space] <=> Ammonium [cytosol]
   Genes: none (spontaneous)

26. O2 transport  diffusion
   O2 [extracellular space] <=> O2 [cytosol]
   Genes: none (spontaneous)

27. Pantothenate sodium symporter
   Sodium [extracellular space] + (R)-Pantothenate [extracellular space] <=> Sodium [cytosol] + (R)-Pantothenate [cytosol]
   Genes: WP_091971525.1

28. Succinate transport via proton symport
   H+ [extracellular space] + Succinate [extracellular space] <=> H+ [cytosol] + Succinate [cytosol]

29. Thiamine transport in via proton symport
   H+ [extracellular space] + Thiamin [extracellular space] => H+ [cytosol] + Thiamin [cytosol]

30. L-threonine  via sodium symport
   Sodium [extracellular space] + L-Threonine [extracellular space] => Sodium [cytosol] + L-Threonine [cytosol]

31. Urea transport via facilitate diffusion
   Urea [extracellular space] <=> Urea [cytosol]
   Genes: WP_091972709.1

32. Xanthine reversible transport
   Xanthine [extracellular space] <=> Xanthine [cytosol]